Pathway: Peroxisome - Tatumella ptyseos
KEGG pathway tpty04146
Organism: Tatumella ptyseos (Prokaryotes > Bacteria > Enterobacteria > Tatumella)
The steps and any description are KEGG's general ones. This genome's genes are matched to them by orthology.
Class: Cellular Processes > Transport and catabolism

Peroxisomes are essential organelles that play a key role in redox signalling and lipid homeostasis. They contribute to many crucial metabolic processes such as fatty acid oxidation, biosynthesis of ether lipids and free radical detoxification. The biogenesis of peroxisomes starts with the early peroxins PEX3, PEX16 and PEX19 and proceeds via several steps. The import of membrane proteins into peroxisomes needs PEX19 for recognition, targeting and insertion via docking at PEX3. Matrix proteins in the cytosol are recognized by peroxisomal targeting signals (PTS) and transported to the docking complex at the peroxisomal membrane. Peroxisomes' deficiencies lead to severe and often fatal inherited peroxisomal disorders (PD). PDs are usually classified in two groups. The first group is disorders of peroxisome biogenesis which include Zellweger syndrome, and the second group is single peroxisomal enzyme deficiencies.

Genes
nudC (NCTC11468_00201): NADH pyrophosphatase [K03426; EC 3.6.1.22]
icd_1 (NCTC11468_01543): Isocitrate dehydrogenase [NADP] [K00031; EC 1.1.1.42]
katA (NCTC11468_01832): Catalase [K03781; EC 1.11.1.6]
sodA (NCTC11468_03558): Superoxide dismutase [Mn] [K04564; EC 1.15.1.1]
